Organism: Ruegeria profundi. Proteins placed by automatic annotation (unreviewed entries).

Sub-pathway: (R)-pantoate from 3-methyl-2-oxobutanoate
Step 1 of 2: 3-methyl-2-oxobutanoate hydroxymethyltransferase (EC 2.1.2.11). Genes: panB (AVO44_10960, A0A0X3TZU9)
  (6R)-5,10-methylene-5,6,7,8-tetrahydrofolate + 3-methyl-2-oxobutanoate + H2O = 2-dehydropantoate + (6S)-5,6,7,8-tetrahydrofolate [RHEA:11824]
Step 2 of 2: 2-dehydropantoate 2-reductase (EC 1.1.1.169). Genes: AVO44_12640 (A0A0X3TS43)
  (R)-pantoate + NADP(+) = 2-dehydropantoate + NADPH + H(+) [RHEA:16233]

Sub-pathway: (R)-pantothenate from (R)-pantoate and beta-alanine
Step 1 of 1: pantoate--beta-alanine ligase (AMP-forming) (EC 6.3.2.1). Genes: panC (AVO44_10965, A0A0X3TV32)
  (R)-pantoate + beta-alanine + ATP = (R)-pantothenate + AMP + diphosphate + H(+) [RHEA:10912]

Pathway: (R)-pantothenate biosynthesis (cofactor biosynthesis) in Ruegeria profundi.
